16bestgem Scytosiphon promiscuus MALE: pyridine nucleotide cycling (plants)
Organism: Scytosiphon promiscuus
4 reactions and 12 genes.

- nicotinate + 5-phospho-α-D-ribose 1-diphosphate + ATP + H2O => β-nicotinate D-ribonucleotide + diphosphate + ADP + phosphate in the cytosol. Nicotinate D-ribonucleotide:pyrophosphate phosphoribosyltransferase, encoded by S_promiscuus_M_contig1_703_1.
- β-nicotinate D-ribonucleotide + ATP + H+ => nicotinate adenine dinucleotide + diphosphate in the cytosol. ATP:nicotinamide-nucleotide adenylyltransferase, encoded by (S_promiscuus_M_contig26_7803_1) or (S_promiscuus_M_contig9_18647_1).
- ATP + nicotinate adenine dinucleotide + L-glutamine + H2O => H+ + L-glutamate + AMP + diphosphate + NAD+ in the cytosol. Deamido-NAD+:L-glutamine amido-ligase (AMP-forming), encoded by S_promiscuus_M_contig4_12648_1.
- β-nicotinamide D-ribonucleotide + H2O => 1-(β-D ribofuranosyl)nicotinamide + phosphate in the cytosol. Nicotinamide ribonucleotide phosphohydrolase, encoded by (S_promiscuus_M_contig2_5062_1) or (S_promiscuus_M_contig11_1736_1) or (S_promiscuus_M_contig23_6776_1) or (S_promiscuus_M_contig20_5703_1) or (S_promiscuus_M_contig5_14649_1 and S_promiscuus_M_contig2_4707_1) or (S_promiscuus_M_contig20_5710_1) or (S_promiscuus_M_contig5_14497_1).

Genes: S_promiscuus_M_contig4_12648_1, S_promiscuus_M_contig26_7803_1, S_promiscuus_M_contig9_18647_1, S_promiscuus_M_contig1_703_1, S_promiscuus_M_contig2_5062_1, S_promiscuus_M_contig11_1736_1, S_promiscuus_M_contig23_6776_1, S_promiscuus_M_contig20_5703_1, S_promiscuus_M_contig5_14649_1, S_promiscuus_M_contig2_4707_1, S_promiscuus_M_contig20_5710_1, S_promiscuus_M_contig5_14497_1